Organism: Aphidius gifuensis. Proteins placed by automatic annotation (unreviewed entries).

Sub-pathway: D-glucuronate from myo-inositol
Step 1 of 1: inositol oxygenase (EC 1.13.99.1). Genes: HCN44_004164 (A0A834XYB0)
  myo-inositol + O2 = D-glucuronate + H2O + H(+) [RHEA:23696]

Pathway: myo-inositol degradation into D-glucuronate (polyol metabolism) in Aphidius gifuensis.
